A KEGG organism pathway
Organism: Rickettsia philipii (Prokaryotes > Bacteria > Alphaproteobacteria > Rickettsia)
The steps and any description are KEGG's general ones. This genome's genes are matched to them by orthology.

## Reaction sequence 1 (genes listed for only part of it)
1) Chorismate <=> 4-Hydroxybenzoate. Reaction R01302. No gene is listed for this step.
2) 4-Hydroxybenzoate + all-trans-Polyprenyl diphosphate => 4-Hydroxy-3-polyprenylbenzoate. all-trans-Polyprenyl diphosphate + 4-Hydroxybenzoate <=> 4-Hydroxy-3-polyprenylbenzoate + Diphosphate (R05000, EC 2.5.1.39). Catalysed by 4-hydroxybenzoate polyprenyltransferase: ubiA (RSA_05845).
3) 4-Hydroxy-3-polyprenylbenzoate => 2-Polyprenylphenol. 2-Polyprenylphenol + CO2 <=> 4-Hydroxy-3-polyprenylbenzoate (R04985, EC 4.1.1.98). Catalysed by 4-hydroxy-3-polyprenylbenzoate decarboxylase: RSA_07010; flavin prenyltransferase: RSA_04435.
4) 2-Polyprenylphenol => 2-Polyprenyl-6-hydroxyphenol. Reaction R08768. No gene is listed for this step.
5) 2-Polyprenyl-6-hydroxyphenol => 2-Polyprenyl-6-methoxyphenol. 2-Polyprenyl-6-hydroxyphenol + S-Adenosyl-L-methionine <=> 2-Polyprenyl-6-methoxyphenol + S-Adenosyl-L-homocysteine (R08769, EC 2.1.1.222). Catalysed by 2-polyprenyl-6-hydroxyphenyl methylase / 3-demethylubiquinone-9 3-methyltransferase: RSA_05325.
6) 2-Polyprenyl-6-methoxyphenol => 2-Methoxy-6-all-trans-polyprenyl-1,4-benzoquinol. 2-Polyprenyl-6-methoxyphenol + Oxygen <=> 2-Methoxy-6-all-trans-polyprenyl-1,4-benzoquinol + H2O (R12658, EC 1.14.13.-). Catalysed by 2-octaprenyl-6-methoxyphenol hydroxylase: RSA_04725.
7) 2-Methoxy-6-all-trans-polyprenyl-1,4-benzoquinol => 5-Methoxy-2-methyl-3-(all-trans-polyprenyl)benzene-1,4-diol. S-Adenosyl-L-methionine + 2-Methoxy-6-all-trans-polyprenyl-1,4-benzoquinol <=> S-Adenosyl-L-homocysteine + 5-Methoxy-2-methyl-3-(all-trans-polyprenyl)benzene-1,4-diol (R09737, EC 2.1.1.201). Catalysed by demethylmenaquinone methyltransferase / 2-methoxy-6-polyprenyl-1,4-benzoquinol methylase: ubiE (RSA_05755).
8) 5-Methoxy-2-methyl-3-(all-trans-polyprenyl)benzene-1,4-diol => 3-Demethylubiquinol. 5-Methoxy-2-methyl-3-(all-trans-polyprenyl)benzene-1,4-diol + Reduced acceptor + Oxygen <=> 3-Demethylubiquinol + Acceptor + H2O (R12067, EC 1.14.99.60). Catalysed by 3-demethoxyubiquinol 3-hydroxylase: RSA_01315.
9) 3-Demethylubiquinol => Ubiquinol. S-Adenosyl-L-methionine + 3-Demethylubiquinol <=> S-Adenosyl-L-homocysteine + Ubiquinol (R12657, EC 2.1.1.64). Catalysed by 2-polyprenyl-6-hydroxyphenyl methylase / 3-demethylubiquinone-9 3-methyltransferase: RSA_05325.

## Further reactions
- Demethylmenaquinol => Menaquinol. Demethylmenaquinol + S-Adenosyl-L-methionine <=> Menaquinol + S-Adenosyl-L-homocysteine (R09736, EC 2.1.1.163). Catalysed by demethylmenaquinone methyltransferase / 2-methoxy-6-polyprenyl-1,4-benzoquinol methylase: ubiE.
- Links 2-Polyprenyl-3-methyl-6-methoxy-1,4-benzoquinone and 2-Polyprenyl-3-methyl-5-hydroxy-6-methoxy-1,4-benzoquinone. 2-Polyprenyl-3-methyl-6-methoxy-1,4-benzoquinone + Reduced acceptor + Oxygen <=> 2-Polyprenyl-3-methyl-5-hydroxy-6-methoxy-1,4-benzoquinone + Acceptor + H2O (R08775, EC 1.14.13.-). Catalysed by 3-demethoxyubiquinol 3-hydroxylase: RSA_01315.
- 2-Polyprenyl-6-methoxyphenol + Oxygen <=> 2-Polyprenyl-6-methoxy-1,4-benzoquinone + H2O (R08773, EC 1.14.13.-). Catalysed by 2-octaprenyl-6-methoxyphenol hydroxylase: RSA_04725.
- 2-Polyprenyl-6-methoxy-1,4-benzoquinone + S-Adenosyl-L-methionine <=> 2-Polyprenyl-3-methyl-6-methoxy-1,4-benzoquinone + S-Adenosyl-L-homocysteine (R08774). Catalysed by demethylmenaquinone methyltransferase / 2-methoxy-6-polyprenyl-1,4-benzoquinol methylase: ubiE.

This pathway is Ubiquinone and other terpenoid-quinone biosynthesis - Rickettsia philipii.
KEGG pathway rph00130
Class: Metabolism > Metabolism of cofactors and vitamins
